Organism: Medicago truncatula
Source: MapMan bin assignment (PLAZA 5.0)

Genes assigned to this bin (1):
- Medtr4g067160

MapMan bin: Protein biosynthesis > translation initiation > Pre-Initiation Complex (PIC) module > eIF2 Met-tRNA binding factor activity > eIF2-alpha kinase (GCN2)
Identifier: 17.4.1.2.5
Parent bin: Protein biosynthesis > translation initiation > Pre-Initiation Complex (PIC) module > eIF2 Met-tRNA binding factor activity
